Organism: Citrobacter amalonaticus Y19
Category: Metabolite Pathway / Metabolic
Propagated by homology from SMP0000992

Description
The biosynthesis of threonine starts with L-aspartic acid being phosphorylated by an ATP driven Aspartate kinase resulting in an a release of an ADP and an L-aspartyl-4-phosphate. This compound interacts with a hydrogen ion through an NADPH driven aspartate semialdehyde dehydrogenase resulting in the release of a phosphate, an NADP and a L-aspartate-semialdehyde.The latter compound interacts with a hydrogen ion through a NADPH driven aspartate kinase / homoserine dehydrogenase resulting in the release of an NADP and a L-homoserine. L-homoserine is phosphorylated through an ATP driven homoserine kinase resulting in the release of an ADP, a hydrogen ion and a O-phosphohomoserine. The latter compound then interacts with a water molecule threonine synthase resulting in the release of a phosphate and an L-threonine.

Genes in the diagram
thrA, F384_23395, metL, ispE, F384_04320

Compounds and other labels in the diagram
Adenosine diphosphate; Adenosine triphosphate; Aspartate; Hydrogen Ion; L-2,3-Dihydrodipicolinate; L-Aspartate-semialdehyde; L-Aspartic acid; L-Aspartyl-4-phosphate; L-Homoserine; L-Threonine; NADP; NADPH; O-Phosphohomoserine; Phosphate; Pyruvic acid; Water

Pathway: Secondary Metabolites: Threonine Biosynthesis from Aspartate (SMP0448834)